Regulon: PGSC0003DMG400030461 targets
Species: Solanum tuberosum
Database: PlantRegMap
Method: promoter scan with the factor's binding motif, no further support

Genes with the motif in their promoter (1020):
AOMT3, BSL2, IPKA, PGSC0003DMG400000150, PGSC0003DMG400000247, PGSC0003DMG400000294, PGSC0003DMG400000323, PGSC0003DMG400000327, PGSC0003DMG400000365, PGSC0003DMG400000409, PGSC0003DMG400000579, PGSC0003DMG400000728, PGSC0003DMG400000749, PGSC0003DMG400000806, PGSC0003DMG400000825, PGSC0003DMG400000890, PGSC0003DMG400000998, PGSC0003DMG400001018, PGSC0003DMG400001329, PGSC0003DMG400001353, PGSC0003DMG400001363, PGSC0003DMG400001431, PGSC0003DMG400001464, PGSC0003DMG400001528, PGSC0003DMG400001530,
PGSC0003DMG400001772, PGSC0003DMG400001813, PGSC0003DMG400001826, PGSC0003DMG400001847, PGSC0003DMG400002003, PGSC0003DMG400002014, PGSC0003DMG400002040, PGSC0003DMG400002225, PGSC0003DMG400002320, PGSC0003DMG400002408, PGSC0003DMG400002415, PGSC0003DMG400002483, PGSC0003DMG400002513, PGSC0003DMG400002527, PGSC0003DMG400002633, PGSC0003DMG400002679, PGSC0003DMG400002741, PGSC0003DMG400002819, PGSC0003DMG400002831, PGSC0003DMG400002843, PGSC0003DMG400002896, PGSC0003DMG400002942, PGSC0003DMG400003000, PGSC0003DMG400003001, PGSC0003DMG400003094,
PGSC0003DMG400003129, PGSC0003DMG400003318, PGSC0003DMG400003334, PGSC0003DMG400003365, PGSC0003DMG400003519, PGSC0003DMG400003569, PGSC0003DMG400003828, PGSC0003DMG400003844, PGSC0003DMG400003868, PGSC0003DMG400004055, PGSC0003DMG400004091, PGSC0003DMG400004093, PGSC0003DMG400004247, PGSC0003DMG400004258, PGSC0003DMG400004285, PGSC0003DMG400004348, PGSC0003DMG400004370, PGSC0003DMG400004372, PGSC0003DMG400004510, PGSC0003DMG400004532, PGSC0003DMG400004596, PGSC0003DMG400004662, PGSC0003DMG400004691, PGSC0003DMG400004699, PGSC0003DMG400004704,
PGSC0003DMG400004979, PGSC0003DMG400005124, PGSC0003DMG400005316, PGSC0003DMG400005333, PGSC0003DMG400005773, PGSC0003DMG400005778, PGSC0003DMG400005795, PGSC0003DMG400005846, PGSC0003DMG400005854, PGSC0003DMG400005867, PGSC0003DMG400005871, PGSC0003DMG400006185, PGSC0003DMG400006355, PGSC0003DMG400006389, PGSC0003DMG400006418, PGSC0003DMG400006512, PGSC0003DMG400006612, PGSC0003DMG400006622, PGSC0003DMG400006782, PGSC0003DMG400006793, PGSC0003DMG400006802, PGSC0003DMG400007037, PGSC0003DMG400007129, PGSC0003DMG400007145, PGSC0003DMG400007218,
PGSC0003DMG400007283, PGSC0003DMG400007337, PGSC0003DMG400007339, PGSC0003DMG400007348, PGSC0003DMG400007372, PGSC0003DMG400007383, PGSC0003DMG400007442, PGSC0003DMG400007827, PGSC0003DMG400008123, PGSC0003DMG400008145, PGSC0003DMG400008158, PGSC0003DMG400008215, PGSC0003DMG400008290, PGSC0003DMG400008488, PGSC0003DMG400008535, PGSC0003DMG400008667, PGSC0003DMG400008696, PGSC0003DMG400008935, PGSC0003DMG400008979, PGSC0003DMG400009125, PGSC0003DMG400009128, PGSC0003DMG400009248, PGSC0003DMG400009439, PGSC0003DMG400009533, PGSC0003DMG400009573,
PGSC0003DMG400009907, PGSC0003DMG400009957, PGSC0003DMG400009991, PGSC0003DMG400010096, PGSC0003DMG400010170, PGSC0003DMG400010175, PGSC0003DMG400010275, PGSC0003DMG400010363, PGSC0003DMG400010458, PGSC0003DMG400010482, PGSC0003DMG400010519, PGSC0003DMG400010566, PGSC0003DMG400010742, PGSC0003DMG400010941, PGSC0003DMG400011048, PGSC0003DMG400011078, PGSC0003DMG400011216, PGSC0003DMG400011276, PGSC0003DMG400011332, PGSC0003DMG400011347, PGSC0003DMG400011498, PGSC0003DMG400011557, PGSC0003DMG400011606, PGSC0003DMG400011649, PGSC0003DMG400011723,
PGSC0003DMG400011836, PGSC0003DMG400011852, PGSC0003DMG400011867, PGSC0003DMG400011937, PGSC0003DMG400012057, PGSC0003DMG400012059, PGSC0003DMG400012148, PGSC0003DMG400012149, PGSC0003DMG400012235, PGSC0003DMG400012319, PGSC0003DMG400012341, PGSC0003DMG400012479, PGSC0003DMG400012654, PGSC0003DMG400012686, PGSC0003DMG400012703, PGSC0003DMG400012775, PGSC0003DMG400013008, PGSC0003DMG400013187, PGSC0003DMG400013280, PGSC0003DMG400013290, PGSC0003DMG400013311, PGSC0003DMG400013346, PGSC0003DMG400013357, PGSC0003DMG400013725, PGSC0003DMG400013855,
PGSC0003DMG400013883, PGSC0003DMG400014061, PGSC0003DMG400014133, PGSC0003DMG400014251, PGSC0003DMG400014287, PGSC0003DMG400014334, PGSC0003DMG400014395, PGSC0003DMG400014505, PGSC0003DMG400014507, PGSC0003DMG400014617, PGSC0003DMG400014736, PGSC0003DMG400014737, PGSC0003DMG400015112, PGSC0003DMG400015113, PGSC0003DMG400015381, PGSC0003DMG400015427, PGSC0003DMG400015454, PGSC0003DMG400015507, PGSC0003DMG400015697, PGSC0003DMG400015712, PGSC0003DMG400015720, PGSC0003DMG400015724, PGSC0003DMG400015930, PGSC0003DMG400015990, PGSC0003DMG400016158,
PGSC0003DMG400016200, PGSC0003DMG400016238, PGSC0003DMG400016306, PGSC0003DMG400016367, PGSC0003DMG400016465, PGSC0003DMG400016501, PGSC0003DMG400016532, PGSC0003DMG400016673, PGSC0003DMG400016712, PGSC0003DMG400016814, PGSC0003DMG400016842, PGSC0003DMG400016880, PGSC0003DMG400016882, PGSC0003DMG400016956, PGSC0003DMG400017112, PGSC0003DMG400017259, PGSC0003DMG400017346, PGSC0003DMG400017406, PGSC0003DMG400017491, PGSC0003DMG400017522, PGSC0003DMG400017533, PGSC0003DMG400017535, PGSC0003DMG400017543, PGSC0003DMG400017562, PGSC0003DMG400017563,
PGSC0003DMG400017691, PGSC0003DMG400017772, PGSC0003DMG400017822, PGSC0003DMG400017869, PGSC0003DMG400017891, PGSC0003DMG400017892, PGSC0003DMG400017916, PGSC0003DMG400018002, PGSC0003DMG400018059, PGSC0003DMG400018162, PGSC0003DMG400018182, PGSC0003DMG400018183, PGSC0003DMG400018222, PGSC0003DMG400018357, PGSC0003DMG400018418, PGSC0003DMG400018429, PGSC0003DMG400018484, PGSC0003DMG400018566, PGSC0003DMG400018569, PGSC0003DMG400018645, PGSC0003DMG400018655, PGSC0003DMG400018665, PGSC0003DMG400018766, PGSC0003DMG400018977, PGSC0003DMG400018984,
PGSC0003DMG400019123, PGSC0003DMG400019143, PGSC0003DMG400019271, PGSC0003DMG400019334, PGSC0003DMG400019361, PGSC0003DMG400019408, PGSC0003DMG400019609, PGSC0003DMG400019645, PGSC0003DMG400019653, PGSC0003DMG400019813, PGSC0003DMG400019871, PGSC0003DMG400019924, PGSC0003DMG400020475, PGSC0003DMG400020508, PGSC0003DMG400020515, PGSC0003DMG400020592, PGSC0003DMG400020653, PGSC0003DMG400020660, PGSC0003DMG400020812, PGSC0003DMG400020936, PGSC0003DMG400021099, PGSC0003DMG400021140, PGSC0003DMG400021254, PGSC0003DMG400021259, PGSC0003DMG400021302,
PGSC0003DMG400021322, PGSC0003DMG400021372, PGSC0003DMG400021378, PGSC0003DMG400021418, PGSC0003DMG400021516, PGSC0003DMG400021535, PGSC0003DMG400021606, PGSC0003DMG400021626, PGSC0003DMG400021665, PGSC0003DMG400021702, PGSC0003DMG400021730, PGSC0003DMG400021807, PGSC0003DMG400021850, PGSC0003DMG400021912, PGSC0003DMG400022015, PGSC0003DMG400022119, PGSC0003DMG400022190, PGSC0003DMG400022245, PGSC0003DMG400022248, PGSC0003DMG400022269, PGSC0003DMG400022370, PGSC0003DMG400022448, PGSC0003DMG400022449, PGSC0003DMG400022465, PGSC0003DMG400022476,
PGSC0003DMG400022641, PGSC0003DMG400022695, PGSC0003DMG400022778, PGSC0003DMG400022853, PGSC0003DMG400022857, PGSC0003DMG400023011, PGSC0003DMG400023075, PGSC0003DMG400023382, PGSC0003DMG400023512, PGSC0003DMG400023637, PGSC0003DMG400023689, PGSC0003DMG400023984, PGSC0003DMG400024000, PGSC0003DMG400024062, PGSC0003DMG400024117, PGSC0003DMG400024209, PGSC0003DMG400024212, PGSC0003DMG400024241, PGSC0003DMG400024335, PGSC0003DMG400024475, PGSC0003DMG400024502, PGSC0003DMG400024575, PGSC0003DMG400024630, PGSC0003DMG400024667, PGSC0003DMG400024760,
PGSC0003DMG400024799, PGSC0003DMG400024803, PGSC0003DMG400024915, PGSC0003DMG400025159, PGSC0003DMG400025254, PGSC0003DMG400025384, PGSC0003DMG400025463, PGSC0003DMG400025502, PGSC0003DMG400025528, PGSC0003DMG400026163, PGSC0003DMG400026183, PGSC0003DMG400026214, PGSC0003DMG400026238, PGSC0003DMG400026283, PGSC0003DMG400026284, PGSC0003DMG400026391, PGSC0003DMG400026430, PGSC0003DMG400026438, PGSC0003DMG400026465, PGSC0003DMG400026567, PGSC0003DMG400026701, PGSC0003DMG400026730, PGSC0003DMG400026751, PGSC0003DMG400026927, PGSC0003DMG400027130,
PGSC0003DMG400027287, PGSC0003DMG400027386, PGSC0003DMG400027393, PGSC0003DMG400027415, PGSC0003DMG400027535, PGSC0003DMG400027588, PGSC0003DMG400027600, PGSC0003DMG400027602, PGSC0003DMG400027668, PGSC0003DMG400027783, PGSC0003DMG400027806, PGSC0003DMG400027829, PGSC0003DMG400027878, PGSC0003DMG400027891, PGSC0003DMG400027892, PGSC0003DMG400027954, PGSC0003DMG400028038, PGSC0003DMG400028064, PGSC0003DMG400028073, PGSC0003DMG400028318, PGSC0003DMG400028333, PGSC0003DMG400028355, PGSC0003DMG400028430, PGSC0003DMG400028490, PGSC0003DMG400028491,
PGSC0003DMG400028497, PGSC0003DMG400028502, PGSC0003DMG400028524, PGSC0003DMG400028630, PGSC0003DMG400028643, PGSC0003DMG400028648, PGSC0003DMG400028735, PGSC0003DMG400028736, PGSC0003DMG400028855, PGSC0003DMG400029005, PGSC0003DMG400029041, PGSC0003DMG400029333, PGSC0003DMG400029387, PGSC0003DMG400029390, PGSC0003DMG400029477, PGSC0003DMG400029584, PGSC0003DMG400029627, PGSC0003DMG400029644, PGSC0003DMG400029708, PGSC0003DMG400029730, PGSC0003DMG400029754, PGSC0003DMG400029845, PGSC0003DMG400029965, PGSC0003DMG400029979, PGSC0003DMG400030052,
PGSC0003DMG400030318, PGSC0003DMG400030336, PGSC0003DMG400030441, PGSC0003DMG400030707, PGSC0003DMG400030721, PGSC0003DMG400030955, PGSC0003DMG400030962, PGSC0003DMG400031074, PGSC0003DMG400031148, PGSC0003DMG400031150, PGSC0003DMG400031168, PGSC0003DMG400031231, PGSC0003DMG400031255, PGSC0003DMG400031284, PGSC0003DMG400031376, PGSC0003DMG400031789, PGSC0003DMG400032145, PGSC0003DMG400032276, PGSC0003DMG400032825, PGSC0003DMG400033126, PGSC0003DMG400033900, PGSC0003DMG400033903, PGSC0003DMG400034308, PGSC0003DMG400034322, PGSC0003DMG400034342,
PGSC0003DMG400034364, PGSC0003DMG400034368, PGSC0003DMG400034387, PGSC0003DMG400034418, PGSC0003DMG400034440, PGSC0003DMG400034459, PGSC0003DMG400034500, PGSC0003DMG400034508, PGSC0003DMG400034510, PGSC0003DMG400034514, PGSC0003DMG400034647, PGSC0003DMG400034794, PGSC0003DMG400034835, PGSC0003DMG400034843, PGSC0003DMG400034855, PGSC0003DMG400034867, PGSC0003DMG400034869, PGSC0003DMG400034878, PGSC0003DMG400034905, PGSC0003DMG400034908, PGSC0003DMG400034914, PGSC0003DMG400034918, PGSC0003DMG400034958, PGSC0003DMG400035028, PGSC0003DMG400035087,
PGSC0003DMG400035100, PGSC0003DMG400035105, PGSC0003DMG400035120, PGSC0003DMG400035159, PGSC0003DMG400035176, PGSC0003DMG400035241, PGSC0003DMG400035255, PGSC0003DMG400035277, PGSC0003DMG400035285, PGSC0003DMG400035308, PGSC0003DMG400035384, PGSC0003DMG400035431, PGSC0003DMG400035483, PGSC0003DMG400035490, PGSC0003DMG400035520, PGSC0003DMG400035549, PGSC0003DMG400035558, PGSC0003DMG400035574, PGSC0003DMG400035592, PGSC0003DMG400035641, PGSC0003DMG400035656, PGSC0003DMG400035662, PGSC0003DMG400035673, PGSC0003DMG400035690, PGSC0003DMG400035742,
PGSC0003DMG400035748, PGSC0003DMG400035777, PGSC0003DMG400035779, PGSC0003DMG400035780, PGSC0003DMG400035781, PGSC0003DMG400035826, PGSC0003DMG400035831, PGSC0003DMG400035856, PGSC0003DMG400035902, PGSC0003DMG400035907, PGSC0003DMG400035944, PGSC0003DMG400035948, PGSC0003DMG400035960, PGSC0003DMG400035961, PGSC0003DMG400035980, PGSC0003DMG400035988, PGSC0003DMG400035989, PGSC0003DMG400036076, PGSC0003DMG400036138, PGSC0003DMG400036148, PGSC0003DMG400036233, PGSC0003DMG400036306, PGSC0003DMG400036331, PGSC0003DMG400036334, PGSC0003DMG400036362,
PGSC0003DMG400036370, PGSC0003DMG400036372, PGSC0003DMG400036402, PGSC0003DMG400036441, PGSC0003DMG400036501, PGSC0003DMG400036531, PGSC0003DMG400036558, PGSC0003DMG400036573, PGSC0003DMG400036582, PGSC0003DMG400036669, PGSC0003DMG400036697, PGSC0003DMG400036701, PGSC0003DMG400036706, PGSC0003DMG400036740, PGSC0003DMG400036742, PGSC0003DMG400036751, PGSC0003DMG400036780, PGSC0003DMG400036796, PGSC0003DMG400036834, PGSC0003DMG400036853, PGSC0003DMG400036857, PGSC0003DMG400036867, PGSC0003DMG400036873, PGSC0003DMG400036902, PGSC0003DMG400036920,
PGSC0003DMG400036933, PGSC0003DMG400036936, PGSC0003DMG400037005, PGSC0003DMG400037011, PGSC0003DMG400037059, PGSC0003DMG400037068, PGSC0003DMG400037099, PGSC0003DMG400037182, PGSC0003DMG400037224, PGSC0003DMG400037238, PGSC0003DMG400037282, PGSC0003DMG400037298, PGSC0003DMG400037303, PGSC0003DMG400037410, PGSC0003DMG400037488, PGSC0003DMG400037510, PGSC0003DMG400037513, PGSC0003DMG400037533, PGSC0003DMG400037560, PGSC0003DMG400037629, PGSC0003DMG400037640, PGSC0003DMG400037643, PGSC0003DMG400037674, PGSC0003DMG400037686, PGSC0003DMG400037703,
PGSC0003DMG400037741, PGSC0003DMG400037762, PGSC0003DMG400037779, PGSC0003DMG400037785, PGSC0003DMG400037810, PGSC0003DMG400037826, PGSC0003DMG400037878, PGSC0003DMG400037890, PGSC0003DMG400037905, PGSC0003DMG400037956, PGSC0003DMG400037976, PGSC0003DMG400037996, PGSC0003DMG400038045, PGSC0003DMG400038061, PGSC0003DMG400038112, PGSC0003DMG400038116, PGSC0003DMG400038160, PGSC0003DMG400038168, PGSC0003DMG400038189, PGSC0003DMG400038202, PGSC0003DMG400038215, PGSC0003DMG400038233, PGSC0003DMG400038270, PGSC0003DMG400038328, PGSC0003DMG400038349,
PGSC0003DMG400038376, PGSC0003DMG400038398, PGSC0003DMG400038414, PGSC0003DMG400038448, PGSC0003DMG400038460, PGSC0003DMG400038477, PGSC0003DMG400038486, PGSC0003DMG400038516, PGSC0003DMG400038537, PGSC0003DMG400038541, PGSC0003DMG400038544, PGSC0003DMG400038559, PGSC0003DMG400038567, PGSC0003DMG400038574, PGSC0003DMG400038583, PGSC0003DMG400038612, PGSC0003DMG400038648, PGSC0003DMG400038657, PGSC0003DMG400038677, PGSC0003DMG400038683, PGSC0003DMG400038688, PGSC0003DMG400038689, PGSC0003DMG400038703, PGSC0003DMG400038728, PGSC0003DMG400038764,
PGSC0003DMG400038767, PGSC0003DMG400038768, PGSC0003DMG400038772, PGSC0003DMG400038808, PGSC0003DMG400038818, PGSC0003DMG400038826, PGSC0003DMG400038838, PGSC0003DMG400038841, PGSC0003DMG400038845, PGSC0003DMG400038851, PGSC0003DMG400038870, PGSC0003DMG400038890, PGSC0003DMG400038893, PGSC0003DMG400038931, PGSC0003DMG400038935, PGSC0003DMG400038969, PGSC0003DMG400039042, PGSC0003DMG400039107, PGSC0003DMG400039128, PGSC0003DMG400039145, PGSC0003DMG400039164, PGSC0003DMG400039169, PGSC0003DMG400039196, PGSC0003DMG400039201, PGSC0003DMG400039230,
PGSC0003DMG400039234, PGSC0003DMG400039268, PGSC0003DMG400039278, PGSC0003DMG400039343, PGSC0003DMG400039405, PGSC0003DMG400039415, PGSC0003DMG400039434, PGSC0003DMG400039477, PGSC0003DMG400039481, PGSC0003DMG400039511, PGSC0003DMG400039515, PGSC0003DMG400039562, PGSC0003DMG400039595, PGSC0003DMG400039677, PGSC0003DMG400039684, PGSC0003DMG400039715, PGSC0003DMG400039732, PGSC0003DMG400039743, PGSC0003DMG400039780, PGSC0003DMG400039813, PGSC0003DMG400039847, PGSC0003DMG400039861, PGSC0003DMG400039881, PGSC0003DMG400039913, PGSC0003DMG400039922,
PGSC0003DMG400040052, PGSC0003DMG400040061, PGSC0003DMG400040138, PGSC0003DMG400040145, PGSC0003DMG400040183, PGSC0003DMG400040218, PGSC0003DMG400040251, PGSC0003DMG400040294, PGSC0003DMG400040314, PGSC0003DMG400040328, PGSC0003DMG400040333, PGSC0003DMG400040378, PGSC0003DMG400040399, PGSC0003DMG400040413, PGSC0003DMG400040420, PGSC0003DMG400040423, PGSC0003DMG400040438, PGSC0003DMG400040468, PGSC0003DMG400040540, PGSC0003DMG400040561, PGSC0003DMG400040582, PGSC0003DMG400040584, PGSC0003DMG400040598, PGSC0003DMG400040602, PGSC0003DMG400040704,
PGSC0003DMG400040707, PGSC0003DMG400040740, PGSC0003DMG400040756, PGSC0003DMG400040806, PGSC0003DMG400040835, PGSC0003DMG400040838, PGSC0003DMG400040849, PGSC0003DMG400040862, PGSC0003DMG400040891, PGSC0003DMG400040921, PGSC0003DMG400040924, PGSC0003DMG400040926, PGSC0003DMG400040947, PGSC0003DMG400040963, PGSC0003DMG400040974, PGSC0003DMG400041001, PGSC0003DMG400041015, PGSC0003DMG400041051, PGSC0003DMG400041061, PGSC0003DMG400041066, PGSC0003DMG400041127, PGSC0003DMG400041143, PGSC0003DMG400041164, PGSC0003DMG400041180, PGSC0003DMG400041187,
PGSC0003DMG400041190, PGSC0003DMG400041221, PGSC0003DMG400041253, PGSC0003DMG400041303, PGSC0003DMG400041335, PGSC0003DMG400041353, PGSC0003DMG400041394, PGSC0003DMG400041424, PGSC0003DMG400041428, PGSC0003DMG400041445, PGSC0003DMG400041459, PGSC0003DMG400041487, PGSC0003DMG400041499, PGSC0003DMG400041507, PGSC0003DMG400041558, PGSC0003DMG400041596, PGSC0003DMG400041616, PGSC0003DMG400041638, PGSC0003DMG400041679, PGSC0003DMG400041701, PGSC0003DMG400041712, PGSC0003DMG400041748, PGSC0003DMG400041776, PGSC0003DMG400041778, PGSC0003DMG400041799,
PGSC0003DMG400041807, PGSC0003DMG400041878, PGSC0003DMG400041888, PGSC0003DMG400041931, PGSC0003DMG400041968, PGSC0003DMG400042004, PGSC0003DMG400042034, PGSC0003DMG400042037, PGSC0003DMG400042044, PGSC0003DMG400042065, PGSC0003DMG400042085, PGSC0003DMG400042095, PGSC0003DMG400042102, PGSC0003DMG400042106, PGSC0003DMG400042115, PGSC0003DMG400042120, PGSC0003DMG400042130, PGSC0003DMG400042177, PGSC0003DMG400042212, PGSC0003DMG400042229, PGSC0003DMG400042283, PGSC0003DMG400042338, PGSC0003DMG400042354, PGSC0003DMG400042364, PGSC0003DMG400042379,
PGSC0003DMG400042460, PGSC0003DMG400042489, PGSC0003DMG400042492, PGSC0003DMG400042533, PGSC0003DMG400042534, PGSC0003DMG400042538, PGSC0003DMG400042541, PGSC0003DMG400042603, PGSC0003DMG400042623, PGSC0003DMG400042645, PGSC0003DMG400042653, PGSC0003DMG400042684, PGSC0003DMG400042687, PGSC0003DMG400042716, PGSC0003DMG400042752, PGSC0003DMG400042778, PGSC0003DMG400042801, PGSC0003DMG400042822, PGSC0003DMG400042823, PGSC0003DMG400042824, PGSC0003DMG400042855, PGSC0003DMG400042863, PGSC0003DMG400042897, PGSC0003DMG400042900, PGSC0003DMG400042902,
PGSC0003DMG400042908, PGSC0003DMG400042916, PGSC0003DMG400042925, PGSC0003DMG400042960, PGSC0003DMG400042964, PGSC0003DMG400042974, PGSC0003DMG400042977, PGSC0003DMG400042985, PGSC0003DMG400043009, PGSC0003DMG400043073, PGSC0003DMG400043076, PGSC0003DMG400043141, PGSC0003DMG400043203, PGSC0003DMG400043205, PGSC0003DMG400043231, PGSC0003DMG400043295, PGSC0003DMG400043315, PGSC0003DMG400043352, PGSC0003DMG400043437, PGSC0003DMG400043440, PGSC0003DMG400043449, PGSC0003DMG400043462, PGSC0003DMG400043469, PGSC0003DMG400043495, PGSC0003DMG400043536,
PGSC0003DMG400043549, PGSC0003DMG400043594, PGSC0003DMG400043615, PGSC0003DMG400043617, PGSC0003DMG400043645, PGSC0003DMG400043679, PGSC0003DMG400043720, PGSC0003DMG400043778, PGSC0003DMG400043792, PGSC0003DMG400043822, PGSC0003DMG400043918, PGSC0003DMG400043953, PGSC0003DMG400043969, PGSC0003DMG400043991, PGSC0003DMG400044002, PGSC0003DMG400044021, PGSC0003DMG400044049, PGSC0003DMG400044067, PGSC0003DMG400044093, PGSC0003DMG400044175, PGSC0003DMG400044183, PGSC0003DMG400044259, PGSC0003DMG400044332, PGSC0003DMG400044333, PGSC0003DMG400044376,
PGSC0003DMG400044389, PGSC0003DMG400044436, PGSC0003DMG400044476, PGSC0003DMG400044516, PGSC0003DMG400044578, PGSC0003DMG400044589, PGSC0003DMG400044614, PGSC0003DMG400044637, PGSC0003DMG400044642, PGSC0003DMG400044678, PGSC0003DMG400044682, PGSC0003DMG400044686, PGSC0003DMG400044715, PGSC0003DMG400044749, PGSC0003DMG400044774, PGSC0003DMG400044848, PGSC0003DMG400044852, PGSC0003DMG400044862, PGSC0003DMG400044874, PGSC0003DMG400044911, PGSC0003DMG400044920, PGSC0003DMG400044952, PGSC0003DMG400044961, PGSC0003DMG400044964, PGSC0003DMG400044968,
PGSC0003DMG400044985, PGSC0003DMG400045054, PGSC0003DMG400045056, PGSC0003DMG400045062, PGSC0003DMG400045069, PGSC0003DMG400045084, PGSC0003DMG400045099, PGSC0003DMG400045102, PGSC0003DMG400045171, PGSC0003DMG400045183, PGSC0003DMG400045246, PGSC0003DMG400045291, PGSC0003DMG400045305, PGSC0003DMG400045308, PGSC0003DMG400045318, PGSC0003DMG400045335, PGSC0003DMG400045359, PGSC0003DMG400045383, PGSC0003DMG400045404, PGSC0003DMG400045407, PGSC0003DMG400045412, PGSC0003DMG400045459, PGSC0003DMG400045465, PGSC0003DMG400045537, PGSC0003DMG400045541,
PGSC0003DMG400045556, PGSC0003DMG400045562, PGSC0003DMG400045568, PGSC0003DMG400045585, PGSC0003DMG400045592, PGSC0003DMG400045648, PGSC0003DMG400045677, PGSC0003DMG400045685, PGSC0003DMG400045700, PGSC0003DMG400045702, PGSC0003DMG400045706, PGSC0003DMG400045724, PGSC0003DMG400045726, PGSC0003DMG400045739, PGSC0003DMG400045743, PGSC0003DMG400045782, PGSC0003DMG400045796, PGSC0003DMG400045801, PGSC0003DMG400045851, PGSC0003DMG400045860, PGSC0003DMG400045878, PGSC0003DMG400045879, PGSC0003DMG400045896, PGSC0003DMG400045945, PGSC0003DMG400045947,
PGSC0003DMG400045970, PGSC0003DMG400046003, PGSC0003DMG400046038, PGSC0003DMG400046042, PGSC0003DMG400046071, PGSC0003DMG400046077, PGSC0003DMG400046094, PGSC0003DMG400046117, PGSC0003DMG400046136, PGSC0003DMG400046193, PGSC0003DMG400046196, PGSC0003DMG400046218, PGSC0003DMG400046220, PGSC0003DMG400046226, PGSC0003DMG400046239, PGSC0003DMG400046258, PGSC0003DMG400046287, PGSC0003DMG400046288, PGSC0003DMG400046290, PGSC0003DMG400046500, PGSC0003DMG400046528, PGSC0003DMG400046537, PGSC0003DMG400046612, PGSC0003DMG400046631, PGSC0003DMG400046636,
PGSC0003DMG400046661, PGSC0003DMG400046665, PGSC0003DMG400046677, PGSC0003DMG400046690, PGSC0003DMG400046712, PGSC0003DMG400046764, PGSC0003DMG400046780, PGSC0003DMG400046781, PGSC0003DMG400046811, PGSC0003DMG400046818, PGSC0003DMG400046824, PGSC0003DMG400046842, PGSC0003DMG400046862, PGSC0003DMG400046892, PGSC0003DMG400046894, PGSC0003DMG400046896, PGSC0003DMG400046898, PGSC0003DMG400046922, PGSC0003DMG400046951, PGSC0003DMG400047024, PGSC0003DMG400047098, PGSC0003DMG400047118, PGSC0003DMG400047141, PGSC0003DMG400047176, PGSC0003DMG400047185,
PGSC0003DMG400047186, PGSC0003DMG400047209, PGSC0003DMG400047235, PGSC0003DMG400047245, PGSC0003DMG400047249, PGSC0003DMG400047284, PGSC0003DMG400047286, PGSC0003DMG400047302, PGSC0003DMG400047306, PGSC0003DMG400047323, PGSC0003DMG400047329, PGSC0003DMG400047332, PGSC0003DMG400047333, PGSC0003DMG401000100, PGSC0003DMG401000287, PGSC0003DMG401002349, PGSC0003DMG401002701, PGSC0003DMG401003979, PGSC0003DMG401005720, PGSC0003DMG401005733, PGSC0003DMG401005827, PGSC0003DMG401008010, PGSC0003DMG401008641, PGSC0003DMG401008890, PGSC0003DMG401009863,
PGSC0003DMG401011292, PGSC0003DMG401011400, PGSC0003DMG401011681, PGSC0003DMG401013075, PGSC0003DMG401013254, PGSC0003DMG401013923, PGSC0003DMG401014514, PGSC0003DMG401014601, PGSC0003DMG401018005, PGSC0003DMG401018758, PGSC0003DMG401018896, PGSC0003DMG401021671, PGSC0003DMG401022140, PGSC0003DMG401023624, PGSC0003DMG401026419, PGSC0003DMG401028141, PGSC0003DMG401028313, PGSC0003DMG401029222, PGSC0003DMG401030920, PGSC0003DMG401032501, PGSC0003DMG402000111, PGSC0003DMG402001159, PGSC0003DMG402004569, PGSC0003DMG402004850, PGSC0003DMG402005180,
PGSC0003DMG402006579, PGSC0003DMG402008350, PGSC0003DMG402008890, PGSC0003DMG402008996, PGSC0003DMG402011202, PGSC0003DMG402011292, PGSC0003DMG402014514, PGSC0003DMG402018450, PGSC0003DMG402019957, PGSC0003DMG402020126, PGSC0003DMG402021239, PGSC0003DMG402021989, PGSC0003DMG402023336, PGSC0003DMG402024603, PGSC0003DMG402027166, PGSC0003DMG402027917, PGSC0003DMG402029257, PGSC0003DMG402029312, PGSC0003DMG403027860, STMYB44
